MapMan bin: DNA damage response > nucleotide excision repair (NER) > multi-functional TFIIh complex > CAK kinase module > regulatory subunit CYCH
Species: Lotus japonicus
Database: MapMan bin assignment (MapMan store resource 543)
Identifier: 14.6.3.1.3
Parent bin: DNA damage response > nucleotide excision repair (NER) > multi-functional TFIIh complex > CAK kinase module

Genes assigned to this bin (1):
- lotjagi5g1v0221600
